A KEGG organism pathway
Organism: Cellulophaga lytica HI1 (Prokaryotes > Bacteria > Bacteroidota > Cellulophaga)
Derived from the reference map by orthology, which does not show that the pathway is active here.

Reactions
  Daidzin => Daidzein. Daidzin + H2O <=> Daidzein + beta-D-Glucose (R13051, EC 3.2.1.21). Catalysed by beta-glucosidase: IX49_06305, IX49_16430.
  Genistin => Genistein. Genistin + H2O <=> Genistein + beta-D-Glucose (R13052, EC 3.2.1.21). Catalysed by beta-glucosidase: IX49_06305, IX49_16430.
  Isoquercitrin => Quercetin. Isoquercitrin + H2O <=> Quercetin + beta-D-Glucose (R13065, EC 3.2.1.21). Catalysed by beta-glucosidase: IX49_06305, IX49_16430.
  Naringenin 7-O-beta-D-glucoside => Naringenin. Naringenin 7-O-beta-D-glucoside + H2O <=> Naringenin + beta-D-Glucose (R13081, EC 3.2.1.21). Catalysed by beta-glucosidase: IX49_06305, IX49_16430.

The pathway described above: Degradation of flavonoids - Cellulophaga lytica HI1
KEGG pathway clh00946
Class: Metabolism > Biosynthesis of other secondary metabolites
